Glycine biosynthesis in Endobacterium cereale

Class: Amino-acid biosynthesis. Proteins placed by automatic annotation (unreviewed entries).

Sub-pathway: glycine from L-serine
Step 1 of 1: glycine hydroxymethyltransferase (EC 2.1.2.1). Genes: glyA (GAO09_09200, A0A6A8A6D3)
  (6R)-5,10-methylene-5,6,7,8-tetrahydrofolate + glycine + H2O = (6S)-5,6,7,8-tetrahydrofolate + L-serine [RHEA:15481]
